One subsystem of AGORA2 Bacteroides stercoris ERR2230094, a genome-scale metabolic model of Bacteroides stercoris ERR2230094, version 2.01: 144 reactions and 103 genes.

reaction | equation | compartment | EC | gene rule | PMID
Demand for ATP, Cytosolic | ATP + H2O → ADP + H+ + phosphate | cytosol | - | - | -
DNA replication | → DNA replication | cytosol | - | unknown gene and ERR2230094.contigs.RAST.CDS.1701 and ERR2230094.contigs.RAST.CDS.628 and unknown gene and (ERR2230094.contigs.RAST.CDS.1437 or ERR2230094.contigs.RAST.CDS.173 or ERR2230094.contigs.RAST.CDS.176 or ERR2230094.contigs.RAST.CDS.54) and ERR2230094.contigs.RAST.CDS.1362 and ERR2230094.contigs.RAST.CDS.2517 and unknown gene and ERR2230094.contigs.RAST.CDS.3111 and unknown gene and ERR2230094.contigs.RAST.CDS.2730 and ERR2230094.contigs.RAST.CDS.933 and ERR2230094.contigs.RAST.CDS.2446 and ERR2230094.contigs.RAST.CDS.523 and ERR2230094.contigs.RAST.CDS.529 and unknown gene and (ERR2230094.contigs.RAST.CDS.2524 or ERR2230094.contigs.RAST.CDS.2921 or ERR2230094.contigs.RAST.CDS.1423 or ERR2230094.contigs.RAST.CDS.1009 or ERR2230094.contigs.RAST.CDS.1188) and ERR2230094.contigs.RAST.CDS.3288 and ERR2230094.contigs.RAST.CDS.253 and unknown genes and ERR2230094.contigs.RAST.CDS.3345 and ERR2230094.contigs.RAST.CDS.2363 | -
Protein biosynthesis | → Protein biosynthesis | cytosol | - | ERR2230094.contigs.RAST.CDS.3120 and ERR2230094.contigs.RAST.CDS.2714 and ERR2230094.contigs.RAST.CDS.3144 and ERR2230094.contigs.RAST.CDS.3128 and ERR2230094.contigs.RAST.CDS.3151 and ERR2230094.contigs.RAST.CDS.3156 and ERR2230094.contigs.RAST.CDS.846 and ERR2230094.contigs.RAST.CDS.2381 and ERR2230094.contigs.RAST.CDS.2838 and ERR2230094.contigs.RAST.CDS.3115 and ERR2230094.contigs.RAST.CDS.3140 and ERR2230094.contigs.RAST.CDS.3165 and ERR2230094.contigs.RAST.CDS.3142 and ERR2230094.contigs.RAST.CDS.889 and ERR2230094.contigs.RAST.CDS.2826 and ERR2230094.contigs.RAST.CDS.284 and ERR2230094.contigs.RAST.CDS.2338 and ERR2230094.contigs.RAST.CDS.3149 and ERR2230094.contigs.RAST.CDS.2746 and unknown gene and ERR2230094.contigs.RAST.CDS.3036 and ERR2230094.contigs.RAST.CDS.3148 and ERR2230094.contigs.RAST.CDS.3143 and ERR2230094.contigs.RAST.CDS.3138 and ERR2230094.contigs.RAST.CDS.32 and ERR2230094.contigs.RAST.CDS.1307 and ERR2230094.contigs.RAST.CDS.3344 and ERR2230094.contigs.RAST.CDS.3139 and ERR2230094.contigs.RAST.CDS.3145 and ERR2230094.contigs.RAST.CDS.3406 and ERR2230094.contigs.RAST.CDS.3127 and ERR2230094.contigs.RAST.CDS.2834 and ERR2230094.contigs.RAST.CDS.742 and ERR2230094.contigs.RAST.CDS.3153 and ERR2230094.contigs.RAST.CDS.2364 and unknown gene and ERR2230094.contigs.RAST.CDS.845 and ERR2230094.contigs.RAST.CDS.3137 and ERR2230094.contigs.RAST.CDS.3136 and unknown gene and ERR2230094.contigs.RAST.CDS.3163 and ERR2230094.contigs.RAST.CDS.2208 and ERR2230094.contigs.RAST.CDS.3146 and ERR2230094.contigs.RAST.CDS.2947 and ERR2230094.contigs.RAST.CDS.3133 and ERR2230094.contigs.RAST.CDS.2401 and ERR2230094.contigs.RAST.CDS.304 and ERR2230094.contigs.RAST.CDS.2839 and unknown gene and ERR2230094.contigs.RAST.CDS.3152 and unknown gene and ERR2230094.contigs.RAST.CDS.2747 and ERR2230094.contigs.RAST.CDS.1925 and ERR2230094.contigs.RAST.CDS.3154 and unknown gene and ERR2230094.contigs.RAST.CDS.3035 and ERR2230094.contigs.RAST.CDS.3147 and ERR2230094.contigs.RAST.CDS.2158 and ERR2230094.contigs.RAST.CDS.551 and ERR2230094.contigs.RAST.CDS.2745 and ERR2230094.contigs.RAST.CDS.3141 and ERR2230094.contigs.RAST.CDS.3161 and ERR2230094.contigs.RAST.CDS.3155 and ERR2230094.contigs.RAST.CDS.506 and ERR2230094.contigs.RAST.CDS.2298 and ERR2230094.contigs.RAST.CDS.3160 and ERR2230094.contigs.RAST.CDS.3034 and ERR2230094.contigs.RAST.CDS.1848 and ERR2230094.contigs.RAST.CDS.2804 and ERR2230094.contigs.RAST.CDS.2499 and ERR2230094.contigs.RAST.CDS.3162 and ERR2230094.contigs.RAST.CDS.843 and ERR2230094.contigs.RAST.CDS.2837 and ERR2230094.contigs.RAST.CDS.3134 and ERR2230094.contigs.RAST.CDS.2498 and ERR2230094.contigs.RAST.CDS.3129 and ERR2230094.contigs.RAST.CDS.3150 | -
RNA transcription | → RNA transcription | cytosol | - | ERR2230094.contigs.RAST.CDS.1304 and unknown gene and ERR2230094.contigs.RAST.CDS.3131 and ERR2230094.contigs.RAST.CDS.3401 and ERR2230094.contigs.RAST.CDS.528 and ERR2230094.contigs.RAST.CDS.2635 and ERR2230094.contigs.RAST.CDS.3370 and unknown genes and ERR2230094.contigs.RAST.CDS.3130 and unknown gene and ERR2230094.contigs.RAST.CDS.1669 and ERR2230094.contigs.RAST.CDS.3164 | -
Boundary reactions, cytosol, leaves the system: 4-Hydroxy-benzyl alcohol; 5-deoxyribose.
Boundary reactions, cytosol, both ways: 4,5-dihydroxy-2,3-pentanedione; Produced biomass.
Boundary reactions, extracellular space, both ways: 1,2-Diacyl-sn-glycerol (dioctadecanoyl, n-C18:0); (S)-propane-1,2-diol; meso-2,6-Diaminoheptanedioate; 4-Aminobenzoate; Tyr-194 of apo-glycogenin protein (primer for glycogen synthesis); Acetate; Adenine; Adenosine; Adenosylcobalamin; L-alanine; Amylopectin, 900 repeat units; amylose (n=300 repeat units, alpha-1,4-glc); L-arginine; Arsenobetaine; L-asparagine; L-aspartate; Biotin; calcium(2+); Cob(I)alamin; Cob(II)alamin; Cadmium; cholesterol; Citrate; Chloride; Carbon dioxide; Co2+; chromate; crotonobetaine; Cu2+; L-cysteine; Cytidine; 2-deoxyadenosine; Deoxycytidine; Dextrin; Deoxyguanosine; Deoxyinosine; Deoxyuridine; Fe2+; Fe3+; Folate; Formate; D-Fructose; Fumarate; galactitol; D-Galacturonate; D-Glucosamine; gamma-butyrobetaine; D-glucose; D-glucuronate; L-glutamine; L-glutamate; Glycine; glycine betaine; Glycerol; Glycerol 3-phosphate; glycogen, structure 2 (glycogenin-1,6-{7[1,4-Glc], 4[1,4-Glc]}); glycogen, structure 4 (glycogenin-1,6-{2[1,4-Glc], [1,4-Glc]}); glycogen, structure 5 (glycogenin-2[1,4-Glc]); Guanosine; Oxidized glutathione; Guanine; proton; Hydrogen; Water; Hg2+; L-histidine; Hypoxanthine; L-isoleucine; Indole; Inosine; Chicory inulin; Isobutyrate, 2-Methylpropanoate; Isocaproate; Isovalerate, 3-Methylbutanoate; potassium; Kestopentaose (4 fru, 1 glc inulin-type fructo-oligosaccharide); D-lactate; L-lactate; Lactose; L-leucine; L-lysine; Maltose; maltotriose; D-Mannose; methanol; L-methionine; magnesium; Mn2+; Menaquinone 7; Menaquinone 8; Sodium; Nicotinate; Nicotinamide; Ammonium; Nitrate; O2; Ornithine; Orotate; phenylacetate; Lead; pectins; L-phenylalanine; Protoheme; hydrogenphosphate; (R)-Pantothenate; Propionate; Diphosphate; L-proline; Putrescine; Pyridoxamine; Pyridoxal; Pyridoxal 5-phosphate; Pyridoxine; Pyruvate; Riboflavin; L-Rhamnose; L-serine; Siroheme; sulfate; Spermidine; starch, structure 1 (1,6-{7[1,4-Glc], 4[1,4-Glc]}); starch, structure 2 (1,6-{2[1,4-Glc], [1,4-Glc]}); Succinate; Sucrose; L-threonine; Thymidine; L-tryptophan; tetradecanoate (n-C14:0); L-tyrosine; uracil; Urea; Uridine; L-valine; Xanthine; aldehydo-D-xylose; Zinc.

Genes: ERR2230094.contigs.RAST.CDS.1701, ERR2230094.contigs.RAST.CDS.628, ERR2230094.contigs.RAST.CDS.1437, ERR2230094.contigs.RAST.CDS.173, ERR2230094.contigs.RAST.CDS.176, ERR2230094.contigs.RAST.CDS.54, ERR2230094.contigs.RAST.CDS.1362, ERR2230094.contigs.RAST.CDS.2517, ERR2230094.contigs.RAST.CDS.3111, ERR2230094.contigs.RAST.CDS.2730, ERR2230094.contigs.RAST.CDS.933, ERR2230094.contigs.RAST.CDS.2446, ERR2230094.contigs.RAST.CDS.523, ERR2230094.contigs.RAST.CDS.529, ERR2230094.contigs.RAST.CDS.2524, ERR2230094.contigs.RAST.CDS.2921, ERR2230094.contigs.RAST.CDS.1423, ERR2230094.contigs.RAST.CDS.1009, ERR2230094.contigs.RAST.CDS.1188, ERR2230094.contigs.RAST.CDS.3288, ERR2230094.contigs.RAST.CDS.253, ERR2230094.contigs.RAST.CDS.3345, ERR2230094.contigs.RAST.CDS.2363, ERR2230094.contigs.RAST.CDS.3120, ERR2230094.contigs.RAST.CDS.2714, ERR2230094.contigs.RAST.CDS.3144, ERR2230094.contigs.RAST.CDS.3128, ERR2230094.contigs.RAST.CDS.3151, ERR2230094.contigs.RAST.CDS.3156, ERR2230094.contigs.RAST.CDS.846, ERR2230094.contigs.RAST.CDS.2381, ERR2230094.contigs.RAST.CDS.2838, ERR2230094.contigs.RAST.CDS.3115, ERR2230094.contigs.RAST.CDS.3140, ERR2230094.contigs.RAST.CDS.3165, ERR2230094.contigs.RAST.CDS.3142, ERR2230094.contigs.RAST.CDS.889, ERR2230094.contigs.RAST.CDS.2826, ERR2230094.contigs.RAST.CDS.284, ERR2230094.contigs.RAST.CDS.2338, ERR2230094.contigs.RAST.CDS.3149, ERR2230094.contigs.RAST.CDS.2746, ERR2230094.contigs.RAST.CDS.3036, ERR2230094.contigs.RAST.CDS.3148, ERR2230094.contigs.RAST.CDS.3143, ERR2230094.contigs.RAST.CDS.3138, ERR2230094.contigs.RAST.CDS.32, ERR2230094.contigs.RAST.CDS.1307, ERR2230094.contigs.RAST.CDS.3344, ERR2230094.contigs.RAST.CDS.3139, ERR2230094.contigs.RAST.CDS.3145, ERR2230094.contigs.RAST.CDS.3406, ERR2230094.contigs.RAST.CDS.3127, ERR2230094.contigs.RAST.CDS.2834, ERR2230094.contigs.RAST.CDS.742, ERR2230094.contigs.RAST.CDS.3153, ERR2230094.contigs.RAST.CDS.2364, ERR2230094.contigs.RAST.CDS.845, ERR2230094.contigs.RAST.CDS.3137, ERR2230094.contigs.RAST.CDS.3136, ERR2230094.contigs.RAST.CDS.3163, ERR2230094.contigs.RAST.CDS.2208, ERR2230094.contigs.RAST.CDS.3146, ERR2230094.contigs.RAST.CDS.2947, ERR2230094.contigs.RAST.CDS.3133, ERR2230094.contigs.RAST.CDS.2401, ERR2230094.contigs.RAST.CDS.304, ERR2230094.contigs.RAST.CDS.2839, ERR2230094.contigs.RAST.CDS.3152, ERR2230094.contigs.RAST.CDS.2747, ERR2230094.contigs.RAST.CDS.1925, ERR2230094.contigs.RAST.CDS.3154, ERR2230094.contigs.RAST.CDS.3035, ERR2230094.contigs.RAST.CDS.3147, ERR2230094.contigs.RAST.CDS.2158, ERR2230094.contigs.RAST.CDS.551, ERR2230094.contigs.RAST.CDS.2745, ERR2230094.contigs.RAST.CDS.3141, ERR2230094.contigs.RAST.CDS.3161, ERR2230094.contigs.RAST.CDS.3155, ERR2230094.contigs.RAST.CDS.506, ERR2230094.contigs.RAST.CDS.2298, ERR2230094.contigs.RAST.CDS.3160, ERR2230094.contigs.RAST.CDS.3034, ERR2230094.contigs.RAST.CDS.1848, ERR2230094.contigs.RAST.CDS.2804, ERR2230094.contigs.RAST.CDS.2499, ERR2230094.contigs.RAST.CDS.3162, ERR2230094.contigs.RAST.CDS.843, ERR2230094.contigs.RAST.CDS.2837, ERR2230094.contigs.RAST.CDS.3134, ERR2230094.contigs.RAST.CDS.2498, ERR2230094.contigs.RAST.CDS.3129, ERR2230094.contigs.RAST.CDS.3150, ERR2230094.contigs.RAST.CDS.1304, ERR2230094.contigs.RAST.CDS.3131, ERR2230094.contigs.RAST.CDS.3401, ERR2230094.contigs.RAST.CDS.528, ERR2230094.contigs.RAST.CDS.2635, ERR2230094.contigs.RAST.CDS.3370, ERR2230094.contigs.RAST.CDS.3130, ERR2230094.contigs.RAST.CDS.1669, ERR2230094.contigs.RAST.CDS.3164

Subsystem: Exchange/demand reaction